Pyridoxal 5'-phosphate salvage in Herminiimonas fonticola

Class: Cofactor metabolism. Proteins placed by automatic annotation (unreviewed entries).

Sub-pathway: pyridoxal 5'-phosphate from pyridoxine 5'-phosphate
Step 1 of 1: pyridoxal 5'-phosphate synthase (EC 1.4.3.5). Genes: pdxH (EV677_0971, A0A4R6GHV4)
  pyridoxine 5'-phosphate + O2 = pyridoxal 5'-phosphate + H2O2 [RHEA:15149]
  pyridoxamine 5'-phosphate + O2 + H2O = pyridoxal 5'-phosphate + H2O2 + NH4(+) [RHEA:15817]
